Pathway: Ribosome - Cryptobacterium curtum
KEGG pathway ccu03010
Organism: Cryptobacterium curtum (Prokaryotes > Bacteria > Actinomycetota > Cryptobacterium)
The steps and any description are KEGG's general ones. This genome's genes are matched to them by orthology.
Class: Genetic Information Processing > Translation

## Genes
Ccur_00120: 16S ribosomal RNA [K01977]
Ccur_02350: 16S ribosomal RNA [K01977]
Ccur_08960: 16S ribosomal RNA [K01977]
Ccur_00130: 23S ribosomal RNA [K01980]
Ccur_02360: 23S ribosomal RNA [K01980]
Ccur_08950: 23S ribosomal RNA [K01980]
Ccur_R0001: 5S ribosomal RNA [K01985]
Ccur_R0002: 5S ribosomal RNA [K01985]
Ccur_R0003: 5S ribosomal RNA [K01985]
Ccur_05300: SSU ribosomal protein S1P [K02945]
Ccur_12270: SSU ribosomal protein S2P [K02967]
Ccur_09940: SSU ribosomal protein S3P [K02982]
Ccur_01440: SSU ribosomal protein S4P [K02986]
Ccur_09830: SSU ribosomal protein S5P [K02988]
Ccur_11560: SSU ribosomal protein S6P [K02990]
Ccur_10050: SSU ribosomal protein S7P [K02992]
Ccur_09860: SSU ribosomal protein S8P [K02994]
Ccur_01720: SSU ribosomal protein S9P [K02996]
Ccur_10030: SSU ribosomal protein S10P [K02946]
Ccur_01430: SSU ribosomal protein S11P [K02948]
Ccur_10060: SSU ribosomal protein S12P [K02950]
Ccur_01420: SSU ribosomal protein S13P [K02952]
Ccur_09870: SSU ribosomal protein S14P [K02954]
Ccur_07610: SSU ribosomal protein S15P [K02956]
Ccur_00310: SSU ribosomal protein S16P [K02959]
Ccur_09910: SSU ribosomal protein S17P [K02961]
Ccur_11540: SSU ribosomal protein S18P [K02963]
Ccur_09960: SSU ribosomal protein S19P [K02965]
Ccur_07740: ribosomal protein S20 [K02968]
Ccur_09650: LSU ribosomal protein L1P [K02863]
Ccur_09970: LSU ribosomal protein L2P [K02886]
Ccur_10020: LSU ribosomal protein L3P [K02906]
Ccur_10010: LSU ribosomal protein L4P [K02926]
Ccur_09880: LSU ribosomal protein L5P [K02931]
Ccur_09850: LSU ribosomal protein L6P [K02933]
Ccur_11530: ribosomal protein L9 [K02939]
Ccur_02410: ribosomal protein L10 [K02864]
Ccur_09660: LSU ribosomal protein L11P [K02867]
Ccur_02420: LSU ribosomal protein L12P [K02935]
Ccur_01710: LSU ribosomal protein L13P [K02871]
Ccur_09900: LSU ribosomal protein L14P [K02874]
Ccur_09810: LSU ribosomal protein L15P [K02876]
Ccur_09930: LSU ribosomal protein L16P [K02878]
Ccur_01460: ribosomal protein L17 [K02879]
Ccur_09840: LSU ribosomal protein L18P [K02881]
Ccur_07000: LSU ribosomal protein L19P [K02884]
Ccur_05740: LSU ribosomal protein L20P [K02887]
Ccur_05960: LSU ribosomal protein L21P [K02888]
Ccur_09950: LSU ribosomal protein L22P [K02890]
Ccur_10000: LSU ribosomal protein L23P [K02892]
Ccur_09890: LSU ribosomal protein L24P [K02895]
Ccur_05970: LSU ribosomal protein L27P [K02899]
Ccur_05560: LSU ribosomal protein L28P [K02902]
Ccur_09920: LSU ribosomal protein L29P [K02904]
Ccur_09820: LSU ribosomal protein L30P [K02907]
Ccur_09270: ribosomal protein L31 [K02909]
Ccur_05660: LSU ribosomal protein L32P [K02911]
Ccur_09700: LSU ribosomal protein L33P [K02913]
Ccur_14210: LSU ribosomal protein L34P [K02914]
Ccur_05730: LSU ribosomal protein L35P [K02916]
Ccur_01410: LSU ribosomal protein L36P [K02919]
